RNA processing > pre-mRNA splicing > U1/U2/U4/U5-associated Sm accessory ribonucleoprotein complex
Oryza sativa Kitaake, MapMan bin assignment (PLAZA 5.0)

Identifier: 16.2.2
Parent bin: RNA processing > pre-mRNA splicing
Child terms with annotated genes: RNA processing > pre-mRNA splicing > U1/U2/U4/U5-associated Sm accessory ribonucleoprotein complex > component Sm-B (1); RNA processing > pre-mRNA splicing > U1/U2/U4/U5-associated Sm accessory ribonucleoprotein complex > component Sm-D1 (2); RNA processing > pre-mRNA splicing > U1/U2/U4/U5-associated Sm accessory ribonucleoprotein complex > component Sm-D2 (1); RNA processing > pre-mRNA splicing > U1/U2/U4/U5-associated Sm accessory ribonucleoprotein complex > component Sm-D3 (2); RNA processing > pre-mRNA splicing > U1/U2/U4/U5-associated Sm accessory ribonucleoprotein complex > component Sm-E (1); RNA processing > pre-mRNA splicing > U1/U2/U4/U5-associated Sm accessory ribonucleoprotein complex > component Sm-F (1); RNA processing > pre-mRNA splicing > U1/U2/U4/U5-associated Sm accessory ribonucleoprotein complex > component Sm-G (2)

RNA processing > pre-mRNA splicing > U1/U2/U4/U5-associated Sm accessory ribonucleoprotein complex > component Sm-B (1):
OsKitaake07g045100

RNA processing > pre-mRNA splicing > U1/U2/U4/U5-associated Sm accessory ribonucleoprotein complex > component Sm-D1 (2):
OsKitaake02g225200, OsKitaake04g162600

RNA processing > pre-mRNA splicing > U1/U2/U4/U5-associated Sm accessory ribonucleoprotein complex > component Sm-D2 (1):
OsKitaake05g110500

RNA processing > pre-mRNA splicing > U1/U2/U4/U5-associated Sm accessory ribonucleoprotein complex > component Sm-D3 (2):
OsKitaake03g105800, OsKitaake02g002300

RNA processing > pre-mRNA splicing > U1/U2/U4/U5-associated Sm accessory ribonucleoprotein complex > component Sm-E (1):
- OsKitaake02g022000

RNA processing > pre-mRNA splicing > U1/U2/U4/U5-associated Sm accessory ribonucleoprotein complex > component Sm-F (1):
- OsKitaake11g220200

RNA processing > pre-mRNA splicing > U1/U2/U4/U5-associated Sm accessory ribonucleoprotein complex > component Sm-G (2):
- OsKitaake07g224900
- OsKitaake03g214000
